Organism: Catellatospora methionotrophica. Proteins placed by automatic annotation (unreviewed entries).

Other members. Genes: Cme02nite_08310 (A0A8J3PDB3)

Pathway: xylan degradation (glycan degradation) in Catellatospora methionotrophica.
